D-gluconate degradation in Acanthisitta chloris

Class: Carbohydrate acid metabolism. Proteins placed by automatic annotation (unreviewed entries).

Member: gluconokinase (EC 2.7.1.12). Genes: N310_03849 (A0A091N572)
  D-gluconate + ATP = 6-phospho-D-gluconate + ADP + H(+) [RHEA:19433]
